L-glutamate degradation IV

Organism: Oryza meridionalis
Source: OmeridionalisCyc enzyme list, placed on PMN pathways by enzyme name (computationally predicted pathway/genome database)

Reaction steps:
1. L-glutamate + H+ => 4-aminobutanoate + CO2 (EC 4.1.1.15; GLUTDECARBOX-RXN)
   enzyme: glutamate decarboxylase A, encoded by OMERI03G09060, OMERI03G28910, OMERI08G14080, OMERI04G12720, OMERI04G12770
2. 4-aminobutanoate + 2-oxoglutarate => succinate semialdehyde + L-glutamate (EC 2.6.1.19; GABATRANSAM-RXN)
   enzyme: 4-aminobutyrate aminotransferase, encoded by OMERI08G06050, OMERI04G20880
3. H+ + NADPH + succinate semialdehyde => NADP+ + 4-hydroxybutanoate (EC 1.1.1; RXN-11002)
   enzyme: succinate semialdehyde reductase (NADPH), encoded by OMERI02G20570, OMERI08G01010
4. 4-aminobutanoate + pyruvate => succinate semialdehyde + L-alanine (EC 2.6.1.96; RXN-6902)
   enzyme: gamma aminobutyrate transaminase, encoded by OMERI08G06050, OMERI04G20880, OMERI02G00440
   follows step 1
5. succinate semialdehyde + H2O + NAD+ => succinate + NADH + 2 H+ (EC 1.2.1.24; SUCCINATE-SEMIALDEHYDE-DEHYDROGENASE-RXN)
   enzyme: succinate semialdehyde dehydrogenase (NAD+), encoded by OMERI06G07280, OMERI02G18580, OMERI02G06390
   follows step 2

Genes (13): OMERI03G09060, OMERI03G28910, OMERI08G14080, OMERI04G12720, OMERI04G12770, OMERI08G06050, OMERI04G20880, OMERI02G20570, OMERI08G01010, OMERI02G00440, OMERI06G07280, OMERI02G18580, OMERI02G06390

Identifier: PWY-4321
Synonyms: GABA shunt; 4-aminobutyrate shunt; γ-aminobutyrate shunt
Pathway class: L-glutamate Degradation
Evidence in the reference record: computational

Summary (from the reference record of this pathway):
4-aminobutanoate (GABA) is the major inhibitory neurotransmitter in the mammalian brain. Recent findings suggest that GABA has a role as a signal molecule in plants as well [PMID 15003233]. In both animals and plants GABA is produced by the cytosolic enzyme glutamate decarboxylase. GABA is degraded to succinate by the enzymes γ-aminobutyrate transaminase and NAD-dependent succinate semialdehyde dehydrogenase. The transamination of (GABA) with 2-oxoglutarate to form succinate semialdehyde was first discovered in mammalian brain [PMID 13044808]. The action of these three enzymes combined defines a short pathway known as the GABA shunt, since it channels glutamate into the the TCA cycle I (prokaryotic) bypassing two steps of that cycle. This eukaryotic pathway starts at the cytosol, where GABA is formed from glutamate. GABA then enters the mytochondrion, where the other two enzymes operate [PMID 15003233]. An alternative route of converting succinic semialdehyde is via the cytosolic enzyme γ-hydroxybutyrate dehydrogenase. The role of the alternative product 4-hydroxybutyrate in plants is unclear. While mammals only have 2-oxoglutarate-dependent GABA-transaminase (see GABA shunt), both 2-oxoglutarate-dependent and pyruvate-dependent GABA-transaminase activities have been detected in crude plant extracts. The physiological roles and significance of this pathway include: 1) Assimilates carbons from glutamate to succinate which then enters the TCA cycle and thus functions as part of the mechanism plants use to maintain the carbon-nitrogen balance; 2) Protects plants from oxidative stress by providing the mitochondrial respiratory chain with NADH and succinate, generated in the succinic semialdehyde dehydrogenase reaction; 3) Glutamate decarboxylase (GAD) is activated by acidic pH, and that the reaction catalyzed by GAD removes protons suggesting the pathway may also regulate the cytosolic pH balance; 4) The intermediate metabolite γ-aminobutyrate (GABA) is speculated to function as a nitrogen storage form, a deterrent of plant pathogen, an osmo-regulator, and a plant signal molecule involved in pollen tube growth. For a comprehensive review see [PMID 15003233].
